Protein translocation > chloroplast > inner envelope TIC translocation system > regulatory factor (Tic22)
Amborella trichopoda, MapMan bin assignment (PLAZA 5.0)

Identifier: 23.1.3.6
Parent bin: Protein translocation > chloroplast > inner envelope TIC translocation system

Genes assigned to this bin (2):
- ATR0100G028
- ATR0561G132
